Fumigatus_GEM (panAsp-GEM): ROS Detoxification
Organism: Aspergillus fumigatus
3 reactions and 5 genes.
The model file names no subsystems; reactions are grouped by the subsystem or pathway that their identifiers have in BiGG, VMH, KEGG or MetaCyc, so a group may be only a fragment of its pathway.

1. hydrogen-peroxide:hydrogen-peroxide oxidoreductase, EC 1.11.1.6, 1.11.1.21
   2 H2O2 => oxygen + 2 H2O  (cytoplasm)
   Genes: AFUA_2G00200 or AFUA_6G03890
   Rhea 20312; KEGG R00009; MetaNetX MNXR96455

2. hydrogen-peroxide:hydrogen-peroxide oxidoreductase, EC 1.11.1.6, 1.11.1.21
   2 H2O2 => oxygen + 2 H2O  (extracellular)
   Genes: AFUA_3G02270
   Rhea 20312; KEGG R00009; MetaNetX MNXR96455

3. hydrogen-peroxide:hydrogen-peroxide oxidoreductase, EC 1.11.1.6, 1.11.1.21
   2 H2O2 => oxygen + 2 H2O  (peroxisome)
   Genes: AFUA_8G01670 or AFUA_2G18030
   Rhea 20312; KEGG R00009; MetaNetX MNXR96455